# Photosynthesis > calvin cycle

Organism: Malus domestica
Source: MapMan bin assignment (PLAZA 5.0)

Photosynthesis > calvin cycle > ribulose-1,5-bisphosphat carboxylase/oxygenase (RuBisCo) activity (40):
MD13G1053600 MD08G1228200 MD06G1160600 MD02G1223400 MD14G1165800 MD11G1158000 MD03G1124000 MD11G1002700 MD03G1002900 MD07G1239200 MD02G1096600 MD16G1067900 MD11G1141000 MD11G1193100 MD13G1041800 MD15G1422100 MD00G1150500 MD11G1095300 MD07G1202200 MD01G1137900 MD04G1228600 MD12G1245900 MD13G1240800 MD16G1042700 MD17G1244400
MD13G1252300 MD13G1041900 MD04G1188500 MD04G1134100 MD03G1175000 MD09G1252100 MD10G1325900 MD07G1091300 MD02G1031600 MD05G1351600 MD15G1124500 MD03G1086300 MD15G1221300 MD05G1113900 MD15G1173100

Photosynthesis > calvin cycle > phosphopentose epimerase (2):
- MD06G1196800
- MD14G1203700

Photosynthesis > calvin cycle > phosphoribulokinase (2):
- MD00G1068500
- MD06G1023500

Photosynthesis > calvin cycle > NADPH-dependent malate dehydrogenase (2):
- MD02G1243100
- MD07G1073300

Photosynthesis > calvin cycle > phosphoglycerate kinase (2):
- MD05G1234000
- MD10G1210500

Photosynthesis > calvin cycle > glyceraldehyde 3-phosphate dehydrogenase (3):
MD06G1006500 MD09G1000800 MD17G1003500

Photosynthesis > calvin cycle > triosephosphate isomerase (2):
MD05G1115700, MD10G1118200

Photosynthesis > calvin cycle > fructose 1,6-bisphosphate aldolase (4):
MD16G1035200, MD13G1033400, MD00G1040000, MD10G1063600

Photosynthesis > calvin cycle > fructose-1,6-bisphosphatase (2):
- MD04G1143400
- MD12G1157600

Photosynthesis > calvin cycle > transketolase (2):
- MD02G1207200
- MD07G1119500

Photosynthesis > calvin cycle > sedoheptulose-1,7-bisphosphatase (4):
MD01G1146300, MD05G1223500, MD07G1213200, MD10G1205000

Photosynthesis > calvin cycle > ribose 5-phosphate isomerase (2):
MD12G1238600, MD04G1222500

Identifier: 1.2
Parent bin: Photosynthesis
Child terms with annotated genes: Photosynthesis > calvin cycle > ribulose-1,5-bisphosphat carboxylase/oxygenase (RuBisCo) activity (40); Photosynthesis > calvin cycle > phosphopentose epimerase (2); Photosynthesis > calvin cycle > phosphoribulokinase (2); Photosynthesis > calvin cycle > NADPH-dependent malate dehydrogenase (2); Photosynthesis > calvin cycle > phosphoglycerate kinase (2); Photosynthesis > calvin cycle > glyceraldehyde 3-phosphate dehydrogenase (3); Photosynthesis > calvin cycle > triosephosphate isomerase (2); Photosynthesis > calvin cycle > fructose 1,6-bisphosphate aldolase (4); Photosynthesis > calvin cycle > fructose-1,6-bisphosphatase (2); Photosynthesis > calvin cycle > transketolase (2); Photosynthesis > calvin cycle > sedoheptulose-1,7-bisphosphatase (4); Photosynthesis > calvin cycle > ribose 5-phosphate isomerase (2)
